Organism: Aspergillus cristatus. Proteins placed by automatic annotation (unreviewed entries).

Sub-pathway: succinate from succinyl-CoA (ligase route)
Step 1 of 1: succinate--CoA ligase (ADP-forming) (EC 6.2.1.5). Genes: SI65_02491 (A0A1E3BL64), SI65_03112 (A0A1E3BPF4)
  succinate + ATP + CoA = succinyl-CoA + ADP + phosphate [RHEA:17661]

Sub-pathway: fumarate from succinate (eukaryal route)
Step 1 of 1: succinate dehydrogenase (EC 1.3.5.1). Genes: SI65_09396 (A0A1E3B2K0), SI65_06592 (A0A1E3BA65)
  a quinone + succinate = fumarate + a quinol [RHEA:40523]

Pathway: tricarboxylic acid cycle (carbohydrate metabolism) in Aspergillus cristatus.
